Organism: Lotus japonicus
Source: MapMan bin assignment (PLAZA 5.0)

Rad54-like group (2):
Lj1g0013867, Lj5g0000218

SSO1653-like group (8):
Lj3g0017403, Lj3g0018732, Lj3g0003116, Lj4g0017230, Lj4g0008367, LjContig00408g0012805, Lj5g0019569, LjContig00408g0021693

Rad5/16-like group (9):
Lj1g0003942, Lj1g0011417, Lj3g0007388, Lj3g0010715, Lj3g0014466, Lj3g0027737, Lj4g0004929, Lj5g0024109, Lj6g0019255

SMARCAL1-like group (2):
Lj1g0003467, Lj4g0019577

MapMan bin: Chromatin organisation > nucleosome remodeling > other chromatin remodeling activities
Identifier: 12.4.8
Parent bin: Chromatin organisation > nucleosome remodeling
Child terms with annotated genes: Chromatin organisation > nucleosome remodeling > other chromatin remodeling activities > Rad54-like group (2); Chromatin organisation > nucleosome remodeling > other chromatin remodeling activities > SSO1653-like group (8); Chromatin organisation > nucleosome remodeling > other chromatin remodeling activities > Rad5/16-like group (9); Chromatin organisation > nucleosome remodeling > other chromatin remodeling activities > SMARCAL1-like group (2)
